Organism: Chloracidobacterium thermophilum B, genome GCF_000226295.1 (Acidobacteriota); 11 of 18 orthologous groups of one pathway present.

- Glk, Glucokinase (COG0837; EC 2.7.1.2): CABTHER_RS06055 (WP_041569630.1, 327 aa)
  D-glucose + ATP = D-glucose 6-phosphate + ADP + H(+)
- Pgi, Glucose-6-phosphate isomerase (COG0166; EC 5.3.1.9): CABTHER_RS06360 (WP_014099785.1, 944 aa)
  alpha-D-glucose 6-phosphate = beta-D-fructose 6-phosphate
- PfkA, 6-phosphofructokinase, ATP- or PPi-dependent (COG0205; EC 2.7.1.11;EC 2.7.1.90): CABTHER_RS09280 (WP_014100375.1, 346 aa), CABTHER_RS11750 (WP_014100870.1, 448 aa)
  beta-D-fructose 6-phosphate + ATP = beta-D-fructose 1,6-bisphosphate + ADP + H(+); beta-D-fructose 6-phosphate + diphosphate = beta-D-fructose 1,6-bisphosphate + phosphate + H(+)
- RbsK, 6-phosphofructokinase, ribokinase family (COG0524; EC 2.7.1.11): CABTHER_RS00340 (WP_014098588.1, 307 aa)
  beta-D-fructose 6-phosphate + ATP = beta-D-fructose 1,6-bisphosphate + ADP + H(+)
- FbaB, Fructose bisphosphate aldolase, class IA (COG1830; EC 4.1.2.13): CABTHER_RS08510 (WP_014100219.1, 350 aa)
  beta-D-fructose 1,6-bisphosphate = D-glyceraldehyde 3-phosphate + dihydroxyacetone phosphate
- TpiA, Triosephosphate isomerase (COG0149; EC 5.3.1.1): CABTHER_RS10740 (WP_014100666.1, 258 aa)
  D-glyceraldehyde 3-phosphate = dihydroxyacetone phosphate
- GapA, Glyceraldehyde-3-phosphate dehydrogenase (COG0057; EC 1.2.1.12): CABTHER_RS13650 (WP_014101258.1, 337 aa)
  D-glyceraldehyde 3-phosphate + phosphate + NAD(+) = (2R)-3-phospho-glyceroyl phosphate + NADH + H(+)
- Pgk, 3-phosphoglycerate kinase (COG0126; EC 2.7.2.3): CABTHER_RS03675 (WP_014099237.1, 390 aa)
  (2R)-3-phosphoglycerate + ATP = (2R)-3-phospho-glyceroyl phosphate + ADP
- GpmA, Phosphoglycerate mutase, BPG-dependent (COG0588; EC 5.4.2.11): CABTHER_RS09890 (WP_014100500.1, 201 aa)
  (2R)-2-phosphoglycerate = (2R)-3-phosphoglycerate
- Eno, Enolase (COG0148; EC 4.2.1.11): CABTHER_RS01995 (WP_014098901.1, 445 aa)
  (2R)-2-phosphoglycerate = phosphoenolpyruvate + H2O
- PykF, Pyruvate kinase (COG0469; EC 2.7.1.40): CABTHER_RS06805 (WP_014099872.1, 476 aa)
  pyruvate + ATP = phosphoenolpyruvate + ADP + H(+)
Not found in this genome: Hxk (COG5026), OxdD (COG2140), Pfk2 (COG4809), Fba (COG0191), Fba1 (COG3588), GpmI (COG0696), ApgM (COG3635)

Pathway or system: Glycolysis.
